# Galactose metabolism - Firmicutes bacterium ASF500
KEGG pathway fbs00052
Organism: Firmicutes bacterium ASF500 (Prokaryotes > Bacteria > other Bacillota > unclassified Bacillota)
Projected from a reference pathway through KEGG orthologs, so not all of it need apply to this organism.
Only part of this genome's gene assignments is listed here.
Class: Metabolism > Carbohydrate metabolism

Galactose degradation, Leloir pathway, galactose => alpha-D-glucose-1P (module M00632, complete in this genome):
1. D-Galactose <=> alpha-D-Galactose (R10619, EC 5.1.3.3). Catalysed by aldose 1-epimerase: mro (N510_002433).
2. alpha-D-Galactose => alpha-D-Galactose 1-phosphate. ATP + alpha-D-Galactose <=> ADP + alpha-D-Galactose 1-phosphate (R01092, EC 2.7.1.6). Catalysed by galactokinase: galK (N510_002431).
3. alpha-D-Galactose 1-phosphate + UDP-glucose <=> UDP-alpha-D-galactose + D-Glucose 1-phosphate. UDP-glucose + alpha-D-Galactose 1-phosphate <=> D-Glucose 1-phosphate + UDP-alpha-D-galactose (R00955, EC 2.7.7.12). Catalysed by UDPglucose--hexose-1-phosphate uridylyltransferase: galT (N510_002432).
4. UDP-alpha-D-galactose <=> UDP-glucose. UDP-glucose <=> UDP-alpha-D-galactose (R00291, EC 5.1.3.2). Catalysed by UDP-glucose 4-epimerase: lnpD (N510_002670).

Further reactions:
D-Tagatose 6-phosphate <=> D-Tagatose 1,6-bisphosphate. D-Tagatose 6-phosphate + ATP <=> D-Tagatose 1,6-bisphosphate + ADP (R03236, EC 2.7.1.11). Catalysed by 6-phosphofructokinase 1: pfkA (N510_001628); ATP-dependent phosphofructokinase / diphosphate-dependent phosphofructokinase: pfp (N510_000408).
D-Tagatose 6-phosphate <=> D-Tagatose 1,6-bisphosphate. CTP + D-Tagatose 6-phosphate <=> CDP + D-Tagatose 1,6-bisphosphate (R03237, EC 2.7.1.11). Catalysed by 6-phosphofructokinase 1: pfkA.
D-Tagatose 6-phosphate <=> D-Tagatose 1,6-bisphosphate. UTP + D-Tagatose 6-phosphate <=> UDP + D-Tagatose 1,6-bisphosphate (R03238, EC 2.7.1.11). Catalysed by 6-phosphofructokinase 1: pfkA.
D-Tagatose 6-phosphate <=> D-Tagatose 1,6-bisphosphate. ITP + D-Tagatose 6-phosphate <=> IDP + D-Tagatose 1,6-bisphosphate (R03239, EC 2.7.1.11). Catalysed by 6-phosphofructokinase 1: pfkA.
D-Galactose <=> D-Tagatose (R13545, EC 5.3.1.4). Catalysed by L-arabinose isomerase: araA (N510_002190).
Lactose => alpha-D-Glucose + D-Galactose. Lactose + H2O <=> alpha-D-Glucose + D-Galactose (R01678, EC 3.2.1.23). Catalysed by beta-galactosidase: ebgA (N510_000896), lacZ (N510_001949).
alpha-D-Glucose <=> alpha-D-Glucose 6-phosphate. ATP + alpha-D-Glucose <=> ADP + alpha-D-Glucose 6-phosphate (R01786, EC 2.7.1.2). Catalysed by glucokinase: glkA (N510_002708).
Galactan => D-Galactose. Galactan + H2O <=> D-Galactose + Galactan (R01105, EC 3.2.1.23). Catalysed by beta-galactosidase: ebgA, lacZ.
alpha-D-Galactosyl-(1->3)-1D-myo-inositol <=> D-Galactose + myo-Inositol. alpha-D-Galactosyl-(1->3)-1D-myo-inositol + H2O <=> myo-Inositol + D-Galactose (R01194, EC 3.2.1.22). Catalysed by alpha-galactosidase: agaSK (N510_003355).
Raffinose => Sucrose. Raffinose + H2O <=> D-Galactose + Sucrose (R01103, EC 3.2.1.22). Catalysed by alpha-galactosidase: agaSK.
Sucrose => D-Glucose + D-Fructose. Sucrose + H2O <=> D-Fructose + D-Glucose (R00801, EC 3.2.1.26). Catalysed by beta-fructofuranosidase: sacA (N510_001332).
Raffinose => Melibiose. Raffinose + H2O <=> Melibiose + D-Fructose (R02410, EC 3.2.1.26). Catalysed by beta-fructofuranosidase: sacA.
Melibiose => D-Galactose + D-Glucose. Melibiose + H2O <=> D-Galactose + D-Glucose (R01101, EC 3.2.1.22). Catalysed by alpha-galactosidase: agaSK.
Stachyose => D-Galactose + Raffinose. Stachyose + H2O <=> Raffinose + D-Galactose (R03634, EC 3.2.1.22). Catalysed by alpha-galactosidase: agaSK.
Stachyose => D-Gal alpha 1->6D-Gal alpha 1->6D-Glucose. Stachyose + H2O <=> D-Gal alpha 1->6D-Gal alpha 1->6D-Glucose + D-Fructose (R03635, EC 3.2.1.26). Catalysed by beta-fructofuranosidase: sacA.
D-Gal alpha 1->6D-Gal alpha 1->6D-Glucose => Melibiose + D-Galactose. D-Gal alpha 1->6D-Gal alpha 1->6D-Glucose + H2O <=> D-Galactose + Melibiose (R05549, EC 3.2.1.22). Catalysed by alpha-galactosidase: agaSK.
D-Glucose 1-phosphate <=> alpha-D-Glucose 6-phosphate (R00959, EC 5.4.2.2). Catalysed by phosphoglucomutase: pgcA (N510_002341).
3-beta-D-Galactosyl-sn-glycerol <=> Glycerol + D-Galactose. 3-beta-D-Galactosyl-sn-glycerol + H2O <=> D-Galactose + Glycerol (R01104, EC 3.2.1.22). Catalysed by alpha-galactosidase: agaSK.
Epimelibiose <=> D-Mannose + D-Galactose. Epimelibiose + H2O <=> D-Mannose + D-Galactose (R01329, EC 3.2.1.22). Catalysed by alpha-galactosidase: agaSK.
Melibiitol <=> D-Sorbitol + D-Galactose. Melibiitol + H2O <=> D-Sorbitol + D-Galactose (R02926, EC 3.2.1.22). Catalysed by alpha-galactosidase: agaSK.

Modules complete in this genome:
Galactose degradation, Leloir pathway, galactose => alpha-D-glucose-1P (M00632)
UDP-Gal biosynthesis, Gal => UDP-Gal (M00554)
UDP-Galf biosynthesis, UDP-Glc => UDP-Galf (M01004)
